Lipopolysaccharide biosynthesis in butyrate-producing bacterium SS3/4
Subsystem of Path2Models BMID000000142794, a genome-scale metabolic model of butyrate-producing bacterium SS3/4. It holds 3 reactions and 3 genes.
The model assigns no subsystems; reactions are grouped by the KEGG pathway of their KEGG reaction, so a group may be only a fragment of its pathway. Arrows are two-way because the pipeline did not curate directions.

1. D-glycero-beta-D-manno-heptose-7-phosphate aldose-ketose-isomerase (MNXR4759_i), EC 5.3.1.28
   sedoheptulose 7-phosphate(2-) ⇌ D-glycero-beta-D-manno-heptose 7-phosphate  (intracellular)
   Genes: CK3_01120 or CK3_10570
   KEGG R05645

2. ATP:D-glycero-alpha-D-manno-heptose 7-phosphate 1-phosphotransferase (MNXR9090_i), EC 2.7.1.168
   H(+) + D-glycero-alpha-D-manno-heptose 1,7-bisphosphate + ADP ⇌ ATP + D-glycero-alpha-D-manno-heptose 7-phosphate  (intracellular)
   Genes: CK3_00760
   KEGG R09770

3. D-glycero-alpha-D-manno-heptose 7-phosphate aldose-ketose-isomerase (MNXR19003_i), EC 5.3.1.28
   sedoheptulose 7-phosphate(2-) ⇌ D-glycero-alpha-D-manno-heptose 7-phosphate  (intracellular)
   Genes: CK3_01120 or CK3_10570
   KEGG R09769

Genes: CK3_01120, CK3_10570, CK3_00760